AGORA2 Campylobacter sputorum bv faecalis CCUG 20703: Nucleotide interconversion
Organism: Campylobacter sputorum bv faecalis CCUG 20703
34 reactions and 13 genes.

1. Adenylate Kinase (ADK1), EC 2.7.4.3
   AMP + ATP ⇌ 2 ADP  (cytosol)
   Genes: CSF_RS07145

2. adenylate kinase (Inorganic triphosphate) (ADK2), EC 2.7.4.3
   AMP + triphosphate(5-) ⇌ ADP + Diphosphate  (cytosol)
   Genes: CSF_RS07145

3. Adenylosuccinate Synthase (ADSS), EC 6.3.4.4
   L-aspartate + GTP + IMP → N6-(1,2-Dicarboxyethyl)-AMP + GDP + 2 proton + hydrogenphosphate  (cytosol)
   Genes: CSF_RS00665

4. 3, 5-Bisphosphate Nucleotidase (BPNT), EC 3.1.3.7, 3.1.3.97
   Water + adenosine 3,5-bismonophosphate(4-) → AMP + hydrogenphosphate  (cytosol)
   Genes: CSF_RS02905

5. Cytidylate Kinase (CMP) (CYTK1), EC 2.7.4.14, 2.7.4.25
   ATP + CMP ⇌ ADP + CDP  (cytosol)

6. Nucleoside-Diphosphate Kinase (ATP:CDP) (NDPK3), EC 2.7.4.6
   ATP + CDP ⇌ ADP + CTP  (cytosol)
   Genes: CSF_RS07705

7. dCTP deaminase (DCTPD2), EC 3.5.4.13
   CTP + Water + proton → Ammonium + UTP  (cytosol)
   Genes: CSF_RS06520

8. CTP Synthase (NH3) (CTPS1), EC 6.3.4.2
   ATP + Ammonium + UTP → ADP + CTP + 2 proton + hydrogenphosphate  (cytosol)
   Genes: CSF_RS08940

9. ribonucleoside-triphosphate reductase (CTP) (RNTR3), EC 1.17.4.2
   CTP + Reduced thioredoxin → dCTP + Water + Oxidized thioredoxin  (cytosol)
   Genes: CSF_RS07675

10. dCTP deaminase (DCTPD), EC 3.5.4.13
   dCTP + Water + proton → dUTP + Ammonium  (cytosol)
   Genes: CSF_RS06520

11. Nucleoside-Diphosphate Kinase (ATP:dUDP) (NDPK6), EC 2.7.4.6
   ATP + dUDP ⇌ ADP + dUTP  (cytosol)
   Genes: CSF_RS07705

12. Nucleoside-Diphosphate Kinase (ATP:dCDP) (NDPK7), EC 2.7.4.6
   ATP + dCDP ⇌ ADP + dCTP  (cytosol)
   Genes: CSF_RS07705

13. Nucleoside-Diphosphate Kinase (ATP:UDP) (NDPK2), EC 2.7.4.6
   ATP + UDP ⇌ ADP + UTP  (cytosol)
   Genes: CSF_RS07705

14. ribonucleoside-triphosphate reductase (UTP) (RNTR4), EC 1.17.4.2
   Reduced thioredoxin + UTP → dUTP + Water + Oxidized thioredoxin  (cytosol)
   Genes: CSF_RS07675

15. Ribonucleoside-Diphosphate Reductase (CDP) (RNDR3), EC 1.17.4.1
   CDP + Reduced thioredoxin → dCDP + Water + Oxidized thioredoxin  (cytosol)
   Genes: CSF_RS01560 or CSF_RS08310

16. Deoxyguanylate Kinase (dGMP:ATP) (DGK1), EC 2.7.4.12, 2.7.4.13, 2.7.4.8
   ATP + dGMP ⇌ ADP + dGDP  (cytosol)
   Genes: CSF_RS02440

17. Nucleoside-Diphosphate Kinase (ATP:dGDP) (NDPK5), EC 2.7.4.6
   ATP + dGDP ⇌ ADP + dGTP  (cytosol)
   Genes: CSF_RS07705

18. DTMP Kinase (DTMPK), EC 2.7.4.12, 2.7.4.13, 2.7.4.9
   ATP + dTMP → ADP + dTDP  (cytosol)
   Genes: CSF_RS05670

19. Nucleoside-Diphosphate Kinase (ATP:dTDP) (NDPK4), EC 2.7.4.6
   ATP + dTDP ⇌ ADP + dTTP  (cytosol)
   Genes: CSF_RS07705

20. guanosine kinase (GSNK), EC 2.7.1.73
   ATP + Guanosine → ADP + GMP + proton  (cytosol)

21. Guanylate Kinase (GMP:ATP) (GK1), EC 2.7.4.8
   ATP + GMP ⇌ ADP + GDP  (cytosol)
   Genes: CSF_RS02440

22. guanylate kinase (GMPdATP) (GK2), EC 2.7.4.8
   dATP + GMP ⇌ dADP + GDP  (cytosol)
   Genes: CSF_RS02440

23. Nucleoside-Diphosphate Kinase (ATP:dADP) (NDPK8), EC 2.7.4.6
   ATP + dADP ⇌ ADP + dATP  (cytosol)
   Genes: CSF_RS07705

24. ATP:AMP Phosphotransferase Ec:2.7.4.11 (r0345)
   ATP + dAMP(2-) ⇌ ADP + dADP  (cytosol)
   Genes: CSF_RS07145

25. IMP Dehydrogenase (IMPD), EC 1.1.1.205
   Water + IMP + Nicotinamide adenine dinucleotide → proton + Nicotinamide adenine dinucleotide - reduced + Xanthosine 5-phosphate  (cytosol)
   Genes: CSF_RS01920

26. Nucleoside-Diphosphate Kinase (ATP:GDP) (NDPK1), EC 2.7.4.6
   ATP + GDP ⇌ ADP + GTP  (cytosol)
   Genes: CSF_RS07705

27. Nucleoside-Diphosphate Kinase (ATP:IDP) (NDPK9), EC 2.7.4.6
   ATP + IDP(3-) ⇌ ADP + ITP(3-)  (cytosol)
   Genes: CSF_RS07705

28. guanosine-3,5-bis(diphosphate) 3-diphosphatase (PPGPPDP), EC 3.1.7.2
   Water + Guanosine 3,5-bis(diphosphate) → GDP + Diphosphate  (cytosol)
   Genes: CSF_RS05450

29. Ribonucleoside-Diphosphate Reductase (ADP) (RNDR1), EC 1.17.4.1
   ADP + Reduced thioredoxin → dADP + Water + Oxidized thioredoxin  (cytosol)
   Genes: CSF_RS01560 or CSF_RS08310

30. Ribonucleoside-Diphosphate Reductase (GDP) (RNDR2), EC 1.17.4.1
   GDP + Reduced thioredoxin → dGDP + Water + Oxidized thioredoxin  (cytosol)
   Genes: CSF_RS01560 or CSF_RS08310

31. Ribonucleoside-Diphosphate Reductase (UDP) (RNDR4), EC 1.17.4.1
   Reduced thioredoxin + UDP → dUDP + Water + Oxidized thioredoxin  (cytosol)
   Genes: CSF_RS01560 or CSF_RS08310

32. ribonucleoside-triphosphate reductase (ATP) (RNTR1), EC 1.17.4.2
   ATP + Reduced thioredoxin → dATP + Water + Oxidized thioredoxin  (cytosol)
   Genes: CSF_RS07675

33. ribonucleoside-triphosphate reductase (GTP) (RNTR2), EC 1.17.4.2
   GTP + Reduced thioredoxin → dGTP + Water + Oxidized thioredoxin  (cytosol)
   Genes: CSF_RS07675

34. UMP Kinase (UMPK), EC 2.7.4.14, 2.7.4.22, 2.7.4.4
   ATP + UMP ⇌ ADP + UDP  (cytosol)

Genes: CSF_RS07145, CSF_RS00665, CSF_RS02905, CSF_RS08940, CSF_RS06520, CSF_RS02440, CSF_RS05670, CSF_RS01920, CSF_RS07705, CSF_RS05450, CSF_RS01560, CSF_RS08310, CSF_RS07675